Pyrimidine metabolism - Deefgea piscis
KEGG pathway dee00240
Organism: Deefgea piscis (Prokaryotes > Bacteria > Betaproteobacteria > Deefgea)
Derived from the reference map by orthology, which does not show that the pathway is active here.
Class: Metabolism > Nucleotide metabolism

Pyrimidine deoxyribonucleotide biosynthesis, UDP => dTTP (module M00938, complete in this genome)
1. UDP => dUDP. dUDP + Thioredoxin disulfide + H2O <=> Thioredoxin + UDP (R02018, EC 1.17.4.1). Catalysed by ribonucleoside-diphosphate reductase alpha chain: HQN60_15260; ribonucleoside-diphosphate reductase beta chain: HQN60_15235.
2. dUDP <=> dUTP. ATP + dUDP <=> ADP + dUTP (R02331, EC 2.7.4.6). Catalysed by nucleoside-diphosphate kinase: ndk (HQN60_00575).
3. dUTP => dUMP. dUTP + H2O <=> dUMP + Diphosphate (R02100, EC 3.6.1.23). Catalysed by dUTP diphosphatase: dut (HQN60_14175).
4. dUMP => dTMP. dUMP + 5,10-Methylenetetrahydrofolate <=> Dihydrofolate + dTMP (R02101, EC 2.1.1.45). Catalysed by thymidylate synthase: HQN60_15415.
5. dTMP => dTDP. ATP + dTMP <=> ADP + dTDP (R02094, EC 2.7.4.9). Catalysed by dTMP kinase: HQN60_03630.
6. dTDP <=> dTTP. ATP + dTDP <=> ADP + dTTP (R02093, EC 2.7.4.6). Catalysed by nucleoside-diphosphate kinase: ndk.

Pyrimidine ribonucleotide biosynthesis, UMP => UDP/UTP,CDP/CTP (module M00052, complete in this genome)
1. UMP <=> UDP. ATP + UMP <=> ADP + UDP (R00158, EC 2.7.4.22). Catalysed by uridylate kinase: HQN60_14600.
2. UDP <=> UTP. ATP + UDP <=> ADP + UTP (R00156, EC 2.7.4.6). Catalysed by nucleoside-diphosphate kinase: ndk.
3. UTP => CTP. ATP + UTP + Ammonia <=> ADP + Orthophosphate + CTP (R00571, EC 6.3.4.2). Catalysed by CTP synthase: HQN60_13790. Alternatively: ATP + UTP + L-Glutamine + H2O <=> ADP + Orthophosphate + CTP + L-Glutamate (R00573, EC 6.3.4.2). Catalysed by CTP synthase: HQN60_13790.
4. CTP <=> CDP. ATP + CDP <=> ADP + CTP (R00570, EC 2.7.4.6). Catalysed by nucleoside-diphosphate kinase: ndk.

Deoxyribonucleotide biosynthesis, ADP/GDP/CDP/UDP => dATP/dGTP/dCTP/dUTP (module M00053, complete in this genome)
1. ADP => dADP. dADP + Thioredoxin disulfide + H2O <=> Thioredoxin + ADP (R02017, EC 1.17.4.1). Catalysed by ribonucleoside-diphosphate reductase alpha chain: HQN60_15260; ribonucleoside-diphosphate reductase beta chain: HQN60_15235.
2. dADP => dATP. ATP + dADP <=> ADP + dATP (R01137, EC 2.7.4.6). Catalysed by nucleoside-diphosphate kinase: ndk.
3. New starting compound: GDP => dGDP. dGDP + Thioredoxin disulfide + H2O <=> GDP + Thioredoxin (R02019, EC 1.17.4.1). Catalysed by ribonucleoside-diphosphate reductase alpha chain: HQN60_15260; ribonucleoside-diphosphate reductase beta chain: HQN60_15235.
4. dGDP => dGTP. ATP + dGDP <=> ADP + dGTP (R01857, EC 2.7.4.6). Catalysed by nucleoside-diphosphate kinase: ndk.
5. New starting compound: CDP => dCDP. dCDP + Thioredoxin disulfide + H2O <=> Thioredoxin + CDP (R02024, EC 1.17.4.1). Catalysed by ribonucleoside-diphosphate reductase alpha chain: HQN60_15260; ribonucleoside-diphosphate reductase beta chain: HQN60_15235.
6. dCDP <=> dCTP. ATP + dCDP <=> ADP + dCTP (R02326, EC 2.7.4.6). Catalysed by nucleoside-diphosphate kinase: ndk.
7. New starting compound: UDP => dUDP. Reaction R02018 (HQN60_15260, HQN60_15235), as in step 1 of module M00938.
8. dUDP <=> dUTP. Reaction R02331 (ndk), as in step 2 of module M00938.

De novo pyrimidine biosynthesis, glutamine (+ PRPP) => UMP (module M00051, partly present)
1. L-Glutamine => Carbamoyl phosphate. 2 ATP + L-Glutamine + HCO3- + H2O <=> 2 ADP + Orthophosphate + L-Glutamate + Carbamoyl phosphate (R00575, EC 6.3.5.5). Catalysed by carbamoyl-phosphate synthase large subunit: carB (HQN60_11335); carbamoyl-phosphate synthase small subunit: carA (HQN60_11330).
2. Carbamoyl phosphate => N-Carbamoyl-L-aspartate. Carbamoyl phosphate + L-Aspartate <=> Orthophosphate + N-Carbamoyl-L-aspartate (R01397, EC 2.1.3.2). Catalysed by aspartate carbamoyltransferase catalytic subunit: HQN60_10940.
3. N-Carbamoyl-L-aspartate <=> (S)-Dihydroorotate. (S)-Dihydroorotate + H2O <=> N-Carbamoyl-L-aspartate (R01993, EC 3.5.2.3). Catalysed by dihydroorotase: pyrC (HQN60_05180), HQN60_10945.
4. (S)-Dihydroorotate <=> Orotate. (S)-Dihydroorotate + Fumarate <=> Orotate + Succinate (R01867, EC 1.3.98.1). Catalysed by dihydroorotate dehydrogenase (fumarate): HQN60_14255. Alternatively: (S)-Dihydroorotate + Quinone <=> Orotate + Hydroquinone (R01868, EC 1.3.5.2). Catalysed by dihydroorotate dehydrogenase: HQN60_03720.
5. Orotate + 5-Phospho-alpha-D-ribose 1-diphosphate <=> Orotidine 5'-phosphate. Orotidine 5'-phosphate + Diphosphate <=> Orotate + 5-Phospho-alpha-D-ribose 1-diphosphate (R01870, EC 2.4.2.10). Catalysed by orotate phosphoribosyltransferase: pyrE (HQN60_06325).
6. Orotidine 5'-phosphate => UMP. Orotidine 5'-phosphate <=> UMP + CO2 (R00965, EC 4.1.1.23). Catalysed by orotidine-5'-phosphate decarboxylase: pyrF (HQN60_13460).

Further reactions
Uracil => UMP. UMP + Diphosphate <=> Uracil + 5-Phospho-alpha-D-ribose 1-diphosphate (R00966, EC 2.4.2.9). Catalysed by uracil phosphoribosyltransferase: upp (HQN60_01080).
UMP => Uridine. UMP + H2O <=> Uridine + Orthophosphate (R00963, EC 3.1.3.5). Catalysed by 5'-nucleotidase: HQN60_11620; 5'-nucleotidase: HQN60_01415; 5'/3'-nucleotidase: surE (HQN60_13525).
Uridine <=> Uracil. Uridine + Orthophosphate <=> Uracil + alpha-D-Ribose 1-phosphate (R01876, EC 2.4.2.2). Catalysed by purine/pyrimidine-nucleoside phosphorylase: HQN60_09995.
dUMP => dUDP. ATP + dUMP <=> ADP + dUDP (R02098, EC 2.7.4.9). Catalysed by dTMP kinase: HQN60_03630.
dUMP => Deoxyuridine. dUMP + H2O <=> Deoxyuridine + Orthophosphate (R02102, EC 3.1.3.5). Catalysed by 5'-nucleotidase: HQN60_11620; 5'-nucleotidase: HQN60_01415; 5'/3'-nucleotidase: surE.
dTMP => Thymidine. dTMP + H2O <=> Thymidine + Orthophosphate (R01569, EC 3.1.3.5). Catalysed by 5'-nucleotidase: HQN60_11620; 5'-nucleotidase: HQN60_01415; 5'/3'-nucleotidase: surE.
Thymidine <=> Thymine + 2-Deoxy-D-ribose 1-phosphate. Thymidine + Orthophosphate <=> Thymine + 2-Deoxy-D-ribose 1-phosphate (R01570, EC 2.4.2.2). Catalysed by purine/pyrimidine-nucleoside phosphorylase: HQN60_09995.
dTTP => dTMP. dTTP + H2O <=> dTMP + Diphosphate (R11323, EC 3.6.1.-). Catalysed by nucleoside triphosphate pyrophosphatase: maf (HQN60_06900).
UTP => UMP. UTP + H2O <=> UMP + Diphosphate (R00662, EC 3.6.1.-). Catalysed by nucleoside triphosphate pyrophosphatase: maf; UTP pyrophosphatase: HQN60_13975.
UTP => dUTP. UTP + Formate <=> dUTP + CO2 + H2O (R11635, EC 1.1.98.6). Catalysed by ribonucleoside-triphosphate reductase (formate): nrdD (HQN60_08430).
CTP => CMP. CTP + H2O <=> CMP + Diphosphate (R00515, EC 3.6.1.-). Catalysed by nucleoside triphosphate pyrophosphatase: maf.
Cytosine <=> Cytidine. Cytidine + Orthophosphate <=> Cytosine + alpha-D-Ribose 1-phosphate (R02296, EC 2.4.2.2). Catalysed by purine/pyrimidine-nucleoside phosphorylase: HQN60_09995.
CMP => Cytidine. CMP + H2O <=> Cytidine + Orthophosphate (R00511, EC 3.1.3.5). Catalysed by 5'-nucleotidase: HQN60_11620; 5'-nucleotidase: HQN60_01415; 5'/3'-nucleotidase: surE.
CMP <=> CDP. ATP + CMP <=> ADP + CDP (R00512, EC 2.7.4.25). Catalysed by CMP/dCMP kinase: HQN60_13435.
dCMP => Deoxycytidine. dCMP + H2O <=> Deoxycytidine + Orthophosphate (R01664, EC 3.1.3.5). Catalysed by 5'-nucleotidase: HQN60_11620; 5'-nucleotidase: HQN60_01415; 5'/3'-nucleotidase: surE.
dCMP <=> dCDP. ATP + dCMP <=> ADP + dCDP (R01665, EC 2.7.4.25). Catalysed by CMP/dCMP kinase: HQN60_13435.
2'-Deoxy-5-hydroxymethylcytidine-5'-diphosphate => 2'-Deoxy-5-hydroxymethylcytidine-5'-triphosphate. 2'-Deoxy-5-hydroxymethylcytidine-5'-diphosphate + ATP <=> 2'-Deoxy-5-hydroxymethylcytidine-5'-triphosphate + ADP (R00139, EC 2.7.4.6). Catalysed by nucleoside-diphosphate kinase: ndk.
dCTP => dUTP. dCTP + H2O <=> dUTP + Ammonia (R02325, EC 3.5.4.13). Catalysed by dCTP deaminase: HQN60_12085.
CTP => dCTP. CTP + Formate <=> dCTP + CO2 + H2O (R11636, EC 1.1.98.6). Catalysed by ribonucleoside-triphosphate reductase (formate): nrdD.
3'-UMP => Uridine. 3'-UMP + H2O <=> Uridine + Orthophosphate (R01877, EC 3.1.3.6). Catalysed by 5'/3'-nucleotidase: surE.
3'-CMP => Cytidine. 3'-CMP + H2O <=> Cytidine + Orthophosphate (R02370, EC 3.1.3.6). Catalysed by 5'/3'-nucleotidase: surE.

Compounds on the reference map, across all species
UDP; DNA; RNA; CMP; CTP; L-Glutamine; UTP; Urea; beta-Alanine; UMP; Uracil; CDP; 5-Phospho-alpha-D-ribose 1-diphosphate; Carbamoyl phosphate; Thymine; Thymidine; 3-Oxopropanoate; dCMP; Orotate; Uridine; (S)-Dihydroorotate; dTDP; dTMP; dUMP; Cytosine; Malonate; 5,6-Dihydrouracil; N-Carbamoyl-L-aspartate; dCTP; dTTP; dUTP; Cytidine; Deoxyuridine; 2-Deoxy-D-ribose 1-phosphate; dCDP; Barbiturate; Deoxycytidine; 3',5'-Cyclic CMP; 3-Hydroxypropanoate; Orotidine 5'-phosphate; Pseudouridine 5'-phosphate; (R)-3-Amino-2-methylpropanoate; dUDP; 3'-UMP; Carbamate; Pseudouridine; Methylmalonate; 2',3'-Cyclic CMP; 2',3'-Cyclic UMP; 5-Methylcytosine; 3-Ureidopropionate; 5-Hydroxymethyldeoxycytidylate; 5-Methylbarbiturate; 3'-CMP; P1,P4-Bis(5'-uridyl) tetraphosphate; 2'-Deoxy-5-hydroxymethylcytidine-5'-diphosphate; 2'-Deoxy-5-hydroxymethylcytidine-5'-triphosphate; 3-Oxo-3-ureidopropanoate; (Z)-3-Ureidoacrylate peracid; (Z)-3-Peroxyaminoacrylate; Aminoacrylate; Ureidoacrylate; 3-Oxo-3-ureidoisobutyrate; (R)-5,6-Dihydrothymine; (R)-3-Ureidoisobutyrate; 3',5'-Cyclic UMP

Modules complete in this genome
Pyrimidine ribonucleotide biosynthesis, UMP => UDP/UTP,CDP/CTP (M00052)
Deoxyribonucleotide biosynthesis, ADP/GDP/CDP/UDP => dATP/dGTP/dCTP/dUTP (M00053)
Pyrimidine deoxyribonucleotide biosynthesis, UDP => dTTP (M00938)

Related pathways
Pentose phosphate pathway; Arginine biosynthesis; Alanine, aspartate and glutamate metabolism; Valine, leucine and isoleucine degradation; beta-Alanine metabolism
